Organism: Eragrostis curvula
Source: MapMan bin assignment (PLAZA 5.0)

Receptor protein (9):
EJB05_04853, EJB05_04863, EJB05_17881, EJB05_17882, EJB05_19960, EJB05_22390, EJB05_22391, EJB05_36880, EJB05_56248

Transducer (12):
EJB05_40673, EJB05_44096, EJB05_49132, EJB05_35358, EJB05_47679, EJB05_51600, EJB05_17020, EJB05_33152, EJB05_33136, EJB05_36752, EJB05_30679, EJB05_44136

Signalling pathway activator (2):
EJB05_22107, EJB05_45936

B-type ARR response activator (11):
EJB05_27995 EJB05_18044 EJB05_28015 EJB05_07486 EJB05_00862 EJB05_41720 EJB05_51362 EJB05_19395 EJB05_51574 EJB05_51371 EJB05_21725

A-type ARR response negative regulator (23):
EJB05_01959, EJB05_02210, EJB05_09063, EJB05_09068, EJB05_20681, EJB05_21280, EJB05_29626, EJB05_40102, EJB05_42466, EJB05_48664, EJB05_48666, EJB05_48674, EJB05_49268, EJB05_49269, EJB05_49887, EJB05_49888, EJB05_49892, EJB05_49893, EJB05_49894, EJB05_49895, EJB05_49907, EJB05_54025, EJB05_55024

MapMan bin: Phytohormone action > cytokinin > perception and signal transduction
Identifier: 11.4.2
Parent bin: Phytohormone action > cytokinin
Child terms with annotated genes: Phytohormone action > cytokinin > perception and signal transduction > receptor protein (AHK) (9); Phytohormone action > cytokinin > perception and signal transduction > signal transducer (AHP) (12); Phytohormone action > cytokinin > perception and signal transduction > signalling pathway activator (CKI1) (2); Phytohormone action > cytokinin > perception and signal transduction > B-type ARR response activator (11); Phytohormone action > cytokinin > perception and signal transduction > A-type ARR response negative regulator (23)
